TCA cycle in Nocardia jejuensis NBRC 103114
Subsystem of EMBL GEMs Nocardia jejuensis NBRC 103114, a genome-scale metabolic model of Nocardia jejuensis NBRC 103114. It holds 4 reactions and 8 genes.
The model file names no subsystems; reactions are grouped by the subsystem or pathway that their identifiers have in BiGG, VMH, KEGG or MetaCyc, so a group may be only a fragment of its pathway.

reaction | equation | compartment | EC | gene rule | PMID
OOR3r: 2-oxoglutarate synthase (rev) | 2-Oxoglutarate + Coenzyme A + H+ + Oxidized ferredoxin → CO2 + Succinyl-CoA + Reduced ferredoxin | cytosol | 1.2.7.3 | - | -
PC: Pyruvate carboxylase | ATP + Bicarbonate + Pyruvate → ADP + H+ + Oxaloacetate + Phosphate | cytosol | 6.4.1.1 | WP_067687807.1 or WP_067692717.1 or WP_067693260.1 or WP_067704087.1 | -
PDHcr: Pyruvate dehydrogenase (dihydrolipoamide dehydrogenase) reversible | Nicotinamide adenine dinucleotide + Dihydrolipoamide → H+ + Nicotinamide adenine dinucleotide - reduced + Lipoamide | cytosol | 1.8.1.4 | WP_067698649.1 or WP_067700629.1 or (WP_067687700.1 and WP_067698363.1) | -
AKGDa: Oxoglutarate dehydrogenase (lipoamide) | 2-Oxoglutarate + H+ + Lipoamide ⇌ CO2 + S Succinyldihydrolipoamide | cytosol | 1.2.4.2 | - | -

Genes: WP_067687807.1, WP_067692717.1, WP_067693260.1, WP_067704087.1, WP_067698649.1, WP_067700629.1, WP_067687700.1, WP_067698363.1